Iron-sulfur cluster biosynthesis in Paramagnetospirillum marisnigri

Class: Cofactor biosynthesis. Proteins placed by automatic annotation (unreviewed entries).

Member: cysteine desulfurase (EC 2.8.1.7). Genes: iscS (A6A04_12405, A0A178MUT0)
  (sulfur carrier)-H + L-cysteine = (sulfur carrier)-SH + L-alanine [RHEA:43892]
